FMN biosynthesis in Paracoccus lutimaris

Class: Cofactor biosynthesis. Proteins placed by automatic annotation (unreviewed entries).

Sub-pathway: FMN from riboflavin (ATP route)
Step 1 of 1: riboflavin kinase (EC 2.7.1.26); FAD synthase (EC 2.7.7.2). Genes: DFP89_12021 (A0A368YLR1)
  riboflavin + ATP = FMN + ADP + H(+) [RHEA:14357]
  FMN + ATP + H(+) = FAD + diphosphate [RHEA:17237]
